# Aminobenzoate degradation - Labilithrix luteola
KEGG pathway llu00627
Organism: Labilithrix luteola (Prokaryotes > Bacteria > Myxococcota > Labilithrix)
Derived from the reference map by orthology, which does not show that the pathway is active here.
Only part of this genome's gene assignments is listed here.
Class: Metabolism > Xenobiotics biodegradation and metabolism

[Reactions]
  Anthraniloyl-CoA => 2-Amino-5-oxocyclohex-1-enecarbonyl-CoA. Anthraniloyl-CoA + Oxygen + 2 NADH + 2 H+ <=> 2-Amino-5-oxocyclohex-1-enecarbonyl-CoA + H2O + 2 NAD+ (R03998, EC 1.14.13.40). Catalysed by anthraniloyl-CoA monooxygenase: AKJ09_02802.
  Anthraniloyl-CoA => 2-Amino-5-oxocyclohex-1-enecarbonyl-CoA. Anthraniloyl-CoA + Oxygen + 2 NADPH + 2 H+ <=> 2-Amino-5-oxocyclohex-1-enecarbonyl-CoA + H2O + 2 NADP+ (R03999, EC 1.14.13.40). Catalysed by anthraniloyl-CoA monooxygenase: AKJ09_02802.
  Benzoyl phosphate => Benzoate. Benzoyl phosphate + H2O <=> Benzoate + Orthophosphate (R01421, EC 3.6.1.7). Catalysed by acylphosphatase: AKJ09_00148.
  Links Ferulate and Feruloyl-CoA. Ferulate + CoA + ATP <=> Feruloyl-CoA + Products of ATP breakdown (R05744, EC 6.2.1.34). Catalysed by trans-feruloyl-CoA synthase: AKJ09_04057.
  Phenol => 4-Hydroxybenzoate. 4-Hydroxybenzoate <=> Phenol + CO2 (R01238, EC 4.1.1.61). Catalysed by flavin prenyltransferase: AKJ09_06553.
  Crotonoyl-CoA => (S)-3-Hydroxybutanoyl-CoA. (S)-3-Hydroxybutanoyl-CoA <=> Crotonoyl-CoA + H2O (R03026, EC 4.2.1.17). Catalysed by enoyl-CoA hydratase: AKJ09_00532.
